# Riboflavin metabolism - Lysinibacillus capsici
KEGG pathway lcap00740
Organism: Lysinibacillus capsici (Prokaryotes > Bacteria > Bacilli > Lysinibacillus)
The steps and any description are KEGG's general ones. This genome's genes are matched to them by orthology.
Class: Metabolism > Metabolism of cofactors and vitamins

[Riboflavin biosynthesis, plants and bacteria, GTP => riboflavin/FMN/FAD (module M00125, partly present)]
1. GTP => 2,5-Diamino-6-(5-phospho-D-ribosylamino)pyrimidin-4(3H)-one. GTP + 4 H2O <=> Formate + 2,5-Diamino-6-(5-phospho-D-ribosylamino)pyrimidin-4(3H)-one + 2 Orthophosphate (R00425, EC 3.5.4.25). Catalysed by GTP cyclohydrolase II: ICJ70_18055.
2. 2,5-Diamino-6-(5-phospho-D-ribosylamino)pyrimidin-4(3H)-one => 5-Amino-6-(5'-phosphoribosylamino)uracil. Reaction R03459. No gene is listed for this step.
3. 5-Amino-6-(5'-phosphoribosylamino)uracil => 5-Amino-6-(5'-phospho-D-ribitylamino)uracil. Reaction R03458. No gene is listed for this step.
4. 5-Amino-6-(5'-phospho-D-ribitylamino)uracil => 5-Amino-6-(1-D-ribitylamino)uracil. 5-Amino-6-(5'-phospho-D-ribitylamino)uracil + H2O <=> 5-Amino-6-(1-D-ribitylamino)uracil + Orthophosphate (R07280, EC 3.1.3.104). Catalysed by 5-amino-6-(5-phospho-D-ribitylamino)uracil phosphatase: ICJ70_20880.
5. New starting compound: D-Ribulose 5-phosphate => L-3,4-Dihydroxybutan-2-one 4-phosphate. D-Ribulose 5-phosphate <=> L-3,4-Dihydroxybutan-2-one 4-phosphate + Formate (R07281, EC 4.1.99.12). Catalysed by 3,4-dihydroxy 2-butanone 4-phosphate synthase: ribB (ICJ70_17030).
6. 5-Amino-6-(1-D-ribitylamino)uracil + L-3,4-Dihydroxybutan-2-one 4-phosphate => 6,7-Dimethyl-8-(D-ribityl)lumazine. 5-Amino-6-(1-D-ribitylamino)uracil + L-3,4-Dihydroxybutan-2-one 4-phosphate <=> 6,7-Dimethyl-8-(D-ribityl)lumazine + 2 H2O + Orthophosphate (R04457, EC 2.5.1.78). Catalysed by 6,7-dimethyl-8-ribityllumazine synthase: ICJ70_17025.
7. 6,7-Dimethyl-8-(D-ribityl)lumazine => Riboflavin. 2 6,7-Dimethyl-8-(D-ribityl)lumazine <=> Riboflavin + 5-Amino-6-(1-D-ribitylamino)uracil (R00066, EC 2.5.1.9). Catalysed by riboflavin synthase: ribE (ICJ70_17035).
8. Riboflavin => FMN. ATP + Riboflavin <=> ADP + FMN (R00549, EC 2.7.1.26). Catalysed by riboflavin kinase / FMN adenylyltransferase: ribF (ICJ70_19005).
9. FMN => FAD. ATP + FMN <=> Diphosphate + FAD (R00161, EC 2.7.7.2). Catalysed by riboflavin kinase / FMN adenylyltransferase: ribF.

[Further reactions]
- FMN => Reduced FMN. Reduced FMN + NADP+ <=> FMN + NADPH + H+ (R05706, EC 1.5.1.38). Catalysed by FMN reductase: ICJ70_09965, ssuE (ICJ70_20540), ICJ70_22330; FMN reductase (NADPH): chrR (ICJ70_22560).
- Dimethylallyl diphosphate => Dimethylallyl phosphate. Dimethylallyl diphosphate + H2O <=> Dimethylallyl phosphate + Orthophosphate (R12896, EC 3.6.1.-). Catalysed by ADP-ribose diphosphatase: ICJ70_18300.
- Prenol => Dimethylallyl phosphate. Prenol + ATP <=> Dimethylallyl phosphate + ADP (R12897, EC 2.7.1.-). Catalysed by hydroxyethylthiazole kinase: thiM (ICJ70_06950).
